GMP biosynthesis in Verticillium alfalfae VaMs.102

Class: Purine metabolism. Proteins placed by automatic annotation (unreviewed entries).

Sub-pathway: GMP from XMP (L-Gln route)
Step 1 of 1: GMP synthase (glutamine-hydrolyzing) (EC 6.3.5.2). Genes: VDBG_05169 (C9SK42)
  XMP + L-glutamine + ATP + H2O = GMP + L-glutamate + AMP + diphosphate + 2 H(+) [RHEA:11680]
